# Protein homeostasis > proteolysis > serine-type peptidase activities > chloroplast Clp-type protease complex > adaptor component ClpF

Organism: Olea europaea
Source: MapMan bin assignment (PLAZA 5.0)

Genes assigned to this bin (1):
- Oeu021096.1

Identifier: 19.4.2.9.7
Parent bin: Protein homeostasis > proteolysis > serine-type peptidase activities > chloroplast Clp-type protease complex
